EMBL GEMs Streptococcus iniae YSFST01 82: Galactose metabolism
Organism: Streptococcus iniae YSFST01 82
4 reactions and 2 genes.
The model file names no subsystems; reactions are grouped by the subsystem or pathway that their identifiers have in BiGG, VMH, KEGG or MetaCyc, so a group may be only a fragment of its pathway.

reaction | equation | compartment | EC | gene rule | PMID
Galactose 1 phosphate uridylyltransferase | Alpha-D-Galactose 1-phosphate + H+ + UTP <-> Diphosphate + UDPgalactose | cytosol | 2.7.7.64 | galT | -
Raffinose galactohydrolase | H2O + Raffinose -> D-Galactose + Sucrose | cytosol | 3.2.1.22 | SI82_RS02585 | -
Beta-glucuronidase (tryptophanyl) | H2O + Tryptophanyl-beta-D-glucuronide -> D-Glucuronate + H+ + L-Tryptophan | cytosol | - | - | -
Glucuronosyltransferase (tryptophanyl) | L-Tryptophan + UDP-D-glucuronate <-> UDP + Tryptophanyl-beta-D-glucuronide | cytosol | - | - | -

Genes: galT, SI82_RS02585